Gluconeogenesis in Brugia pahangi

Class: Carbohydrate biosynthesis. Proteins placed by automatic annotation (unreviewed entries).

Member: fructose-bisphosphatase (EC 3.1.3.11). Genes: BPAG_LOCUS13366 (A0A0N4TWW4)
  beta-D-fructose 1,6-bisphosphate + H2O = beta-D-fructose 6-phosphate + phosphate [RHEA:11064]
Member: triose-phosphate isomerase (EC 5.3.1.1). Genes: BPAG_LOCUS4398 (A0A0N4T897), BPAG_LOCUS6585 (A0A0N4TEI5), BPAG_LOCUS7667 (A0A0N4THL6)
  D-glyceraldehyde 3-phosphate = dihydroxyacetone phosphate [RHEA:18585]
